# Motor proteins - Nicotiana attenuata (coyote tobacco)
KEGG pathway nau04814
Organism: Nicotiana attenuata (coyote tobacco) (Eukaryotes > Plants > Eudicots > Nightshade family)
The steps and any description are KEGG's general ones. This genome's genes are matched to them by orthology.
Class: Cellular Processes > Cell motility

[Genes]
* 109209163: uncharacterized protein LOC109209163 isoform X1 [K10418]
* 109212220: dynein light chain LC6, flagellar outer arm [K10418]
* 109230994: dynein light chain 1, cytoplasmic [K10418]
* 109234058: dynein light chain, cytoplasmic [K10418]
* 109224020: dynein light chain 1, cytoplasmic-like [K10418]
* 109228150: uncharacterized protein LOC109228150 [K10418]
* 109228825: dynein light chain LC6, flagellar outer arm-like [K10418]
* 109228937: dynein light chain, cytoplasmic-like [K10418]
* 109219315: F-actin-capping protein subunit alpha [K10364]
* 109208447: probable F-actin-capping protein subunit beta [K10365]
* 109240227: tubulin alpha-2 chain-like [K07374]
* 109244074: tubulin alpha chain [K07374]
* 109210899: tubulin alpha-3 chain [K07374]
* 109220975: tubulin alpha-3 chain-like [K07374]
* 109206497: tubulin alpha chain-like [K07374]
* 109218071: tubulin alpha-3 chain [K07374]
* 109213895: tubulin beta-8 chain-like [K07375]
* 109214615: tubulin beta-1 chain-like [K07375]
* 109223802: tubulin beta chain-like [K07375]
* 109212670: tubulin beta-2 chain [K07375]
* 109225828: tubulin beta-1 chain [K07375]
* 109233375: tubulin beta-2 chain-like [K07375]
* 109205401: tubulin beta chain-like [K07375]
* 109219684: tubulin beta-1 chain [K07375]
* 109244401: tubulin beta chain [K07375]
* 109244246: tubulin beta-1 chain [K07375]
* 109223635: tubulin gamma-1 chain [K10389]
* 109241107: tubulin gamma-1 chain-like [K10389]
* 109227071: kinesin-like protein KIN-5D [K10398]
* 109205876: kinesin-like protein KIN-10A [K10398]
* 109213794: kinesin-like protein KIN-5C [K10398]
* 109231049: kinesin-like protein KIN-5D isoform X1 [K10398]
* 109241116: kinesin-like protein KIN-5C [K10398]
* 109214197: kinesin-like protein KIN-5D [K10398]
* 109218674: kinesin-like protein KIN-5B [K10398]
* 109222932: kinesin-like protein KIN-7E [K11498]
* 109224083: kinesin-like protein NACK1 [K11498]
* 109217263: kinesin-like protein KIN-7D, mitochondrial isoform X1 [K11498]
* 109223535: kinesin-like protein KIN-7E isoform X1 [K11498]
* 109242738: kinesin-like protein KIN-7I [K11498]
* 109213077: kinesin-like protein KIN-7E, chloroplastic [K11498]
* 109223379: kinesin-like protein KIN-7D, mitochondrial isoform X1 [K11498]
* 109225613: kinesin-like protein KIN-7O isoform X1 [K11498]
* 109220763: kinesin-like protein KIN-7C [K11498]
* 109229000: kinesin-like protein KIN-7G [K11498]
* 109244267: kinesin-like protein KIN-7N isoform X1 [K11498]
* 109209637: kinesin-like protein NACK2 [K11498]
* 109233448: kinesin-like protein KIN-7D, mitochondrial isoform X1 [K11498]
* 109221156: kinesin-like protein KIN-7K, chloroplastic isoform X1 [K11498]
* 109227916: kinesin-like protein KIN-7E, chloroplastic [K11498]
* 109211695: kinesin-like protein KIN-8A isoform X1 [K26157]
* 109211003: kinesin-like protein KIN-8B [K26157]
* 109206124: kinesin-like protein KIN-10C [K10403]
* 109229488: kinesin-like protein KIN-10B [K10403]
* 109205790: kinesin-like protein KIN-12D [K10400]
* 109241588: kinesin-like protein KIN-12F isoform X1 [K10400]
* 109235693: kinesin-like protein KIN-12B [K10400]
* 109232061: LOW QUALITY PROTEIN: kinesin-like protein KIN-12C [K10400]
* 109205307: kinesin-like protein KIN-12E [K10400]
* 109232446: kinesin-like protein KIN-12B isoform X1 [K10400]
* 109238733: kinesin-like protein KIN-13B [K10393]
* 109208584: kinesin-like protein KIN-13A [K10393]
* 109225552: kinesin-like protein KIN-13A [K10393]
* 109218027: kinesin-like protein KIN-14N [K10405; EC 5.6.1.4]
* 109243288: kinesin-like protein KIN-14C [K10405; EC 5.6.1.4]
* 109236106: kinesin-like protein KIN-14P [K10406]
* 109215695: kinesin-like protein KIN-14Q isoform X1 [K10406]
* 109213776: kinesin-like protein KIN-14S [K10406]
* 109239923: kinesin-like protein KIN-14R isoform X1 [K10406]
* 109227455: kinesin-like protein KIN-14P [K10406]
* 109229040: kinesin-like protein KIN-14F [K10406]
* 109205198: kinesin-like protein KIN-14L isoform X1 [K10406]
* 109215387: kinesin-like protein KIN-14I [K10406]
* 109207696: kinesin-like protein KIN-14I [K10406]
* 109226898: kinesin-like protein KIN-14I [K10406]
* 109206658: kinesin-like protein KIN-14J [K10406]
* 109217776: myosin-6-like [K10357]
* 109215043: myosin-9-like [K10357]
* 109212860: myosin-6-like [K10357]
* 109207420: myosin-11-like isoform X1 [K10357]
* 109211162: myosin-17-like [K10357]
* 109215549: myosin-7-like [K10357]
* 109237042: myosin-15 [K10357]
* 109237781: myosin-2-like [K10357]
* 109239840: myosin-12-like isoform X1 [K10357]
* 109230761: myosin-2-like isoform X1 [K10357]
* 109212607: myosin-9-like isoform X1 [K10357]
* 109206422: actin-97 [K10355]
* 109207685: actin-7-like [K10355]
* 109223267: actin-75 [K10355]
* 109225655: actin-7 [K10355]
* 109232219: actin-97-like [K10355]
* 109236234: actin-104 [K10355]
* 109237224: actin-71 [K10355]
* 109240728: actin-97-like [K10355]
* 109241089: actin [K10355]
* 109242640: actin [K10355]
* 109244936: actin-101 [K10355]
